Organism: Salipiger thiooxidans. Proteins placed by automatic annotation (unreviewed entries).

Sub-pathway: L-glutamate 5-semialdehyde from L-glutamate
Step 1 of 2: glutamate 5-kinase (EC 2.7.2.11). Genes: proB (SAMN04488105_11043, A0A1G7H413)
  L-glutamate + ATP = L-glutamyl 5-phosphate + ADP [RHEA:14877]
Step 2 of 2: glutamate-5-semialdehyde dehydrogenase (EC 1.2.1.41). Genes: proA (SAMN04488105_11042, A0A1G7H3Y1)
  L-glutamate 5-semialdehyde + phosphate + NADP(+) = L-glutamyl 5-phosphate + NADPH + H(+) [RHEA:19541]

Sub-pathway: L-proline from L-glutamate 5-semialdehyde
Step 1 of 1: pyrroline-5-carboxylate reductase (EC 1.5.1.2). Genes: proC (SAMN04488105_106182, A0A1G7F094)
  L-proline + NAD(+) = (S)-1-pyrroline-5-carboxylate + NADH + 2 H(+) [RHEA:14105]
  L-proline + NADP(+) = (S)-1-pyrroline-5-carboxylate + NADPH + 2 H(+) [RHEA:14109]

Pathway: L-proline biosynthesis (amino-acid biosynthesis) in Salipiger thiooxidans.
